L-cysteine biosynthesis in Pilibacter termitis

Class: Amino-acid biosynthesis. Proteins placed by automatic annotation (unreviewed entries).

Sub-pathway: L-cysteine from L-serine
Step 1 of 2: serine O-acetyltransferase (EC 2.3.1.30). Genes: SAMN02745116_00879 (A0A1T4LZE0)
  L-serine + acetyl-CoA = O-acetyl-L-serine + CoA [RHEA:24560]
Step 2 of 2: cysteine synthase (EC 2.5.1.47). Genes: SAMN02745116_00647 (A0A1T4LF45), SAMN02745116_02147 (A0A1T4QCD9)
  O-acetyl-L-serine + hydrogen sulfide = L-cysteine + acetate [RHEA:14829]
